Glycerophospholipid metabolism in Clostridiales incertae sedis nov ERR1022334
Subsystem of AGORA2 Clostridiales incertae sedis nov ERR1022334, a genome-scale metabolic model of Clostridiales incertae sedis nov ERR1022334, version 2.01. It holds 82 reactions and 10 genes.

reaction | equation | compartment | EC | gene rule | PMID
AGPAT140: 1-tetradecanoyl-sn-glycerol 3-phosphate O-acyltransferase (n-C14:0) | 1-tetradecanoyl-sn-glycerol 3-phosphate + Myristoyl-ACP (n-C14:0ACP) → acyl carrier protein + 1,2-ditetradecanoyl-sn-glycerol 3-phosphate | cytosol | 2.3.1.51 | Clostridiales_incertae_sedis_nov_ERR1022334.RAST.CDS.1878 | -
DASYN140: CDP-diacylglycerol synthetase (n-C14:0) | CTP + H+ + 1,2-ditetradecanoyl-sn-glycerol 3-phosphate → CDP-1,2-ditetradecanoylglycerol + Diphosphate | cytosol | 2.7.7.41 | Clostridiales_incertae_sedis_nov_ERR1022334.RAST.CDS.2463 | -
PGSA140: Phosphatidylglycerol synthase (n-C14:0) | CDP-1,2-ditetradecanoylglycerol + Glycerol 3-phosphate → CMP + H+ + Phosphatidylglycerophosphate (ditetradecanoyl, n-C14:0) | cytosol | 2.7.8.5 | Clostridiales_incertae_sedis_nov_ERR1022334.RAST.CDS.895 | -
AGPAT181: 1-octadec-7-enoyl-sn-glycerol 3-phosphate O-acyltransferase (n-C18:1) | 1-octadec-11-enoyl-sn-glycerol 3-phosphate + cis-octadec-11-enoyl-[acyl-carrier protein] (n-C18:1) → acyl carrier protein + 1,2-dioctadec-11-enoyl-sn-glycerol 3-phosphate | cytosol | 2.3.1.51 | Clostridiales_incertae_sedis_nov_ERR1022334.RAST.CDS.1878 | -
DASYN181: CDP-diacylglycerol synthetase (n-C18:1) | CTP + H+ + 1,2-dioctadec-11-enoyl-sn-glycerol 3-phosphate → CDP-1,2-dioctadec-11-enoylglycerol + Diphosphate | cytosol | 2.7.7.41 | Clostridiales_incertae_sedis_nov_ERR1022334.RAST.CDS.2463 | -
PGSA181: Phosphatidylglycerol synthase (n-C18:1) | CDP-1,2-dioctadec-11-enoylglycerol + Glycerol 3-phosphate → CMP + H+ + Phosphatidylglycerophosphate (dioctadec-11-enoyl, n-C18:1) | cytosol | 2.7.8.5 | Clostridiales_incertae_sedis_nov_ERR1022334.RAST.CDS.895 | -
APAT: apolipoprotein N acyl transferase | Acetyl-CoA + H2O + 2,3,4,5-Tetrahydrodipicolinate ⇌ N Acetyl L 2 amino 6 oxopimelate + CoA | cytosol | 2.3.1.- | Clostridiales_incertae_sedis_nov_ERR1022334.RAST.CDS.694 | -
DAGK180: diacylglycerol kinase (n-C18:0) | 1,2-Diacyl-sn-glycerol (dioctadecanoyl, n-C18:0) + ATP → ADP + H+ + 1,2-dioctadecanoyl-sn-glycerol 3-phosphate | cytosol | 2.7.1.107 | - | -
DASYN180: CDP-diacylglycerol synthetase (n-C18:0) | CTP + H+ + 1,2-dioctadecanoyl-sn-glycerol 3-phosphate → CDP-1,2-dioctadecanoylglycerol + Diphosphate | cytosol | 2.7.7.41 | Clostridiales_incertae_sedis_nov_ERR1022334.RAST.CDS.2463 | -
PGSA180: Phosphatidylglycerol synthase (n-C18:0) | CDP-1,2-dioctadecanoylglycerol + Glycerol 3-phosphate → CMP + H+ + Phosphatidylglycerophosphate (dioctadecanoyl, n-C18:0) | cytosol | 2.7.8.5 | Clostridiales_incertae_sedis_nov_ERR1022334.RAST.CDS.895 | -
PGPP180: phosphatidylglycerol phosphate phosphatase (n-C18:0) | H2O + Phosphatidylglycerophosphate (dioctadecanoyl, n-C18:0) → Phosphatidylglycerol (dioctadecanoyl, n-C18:0) + phosphate | cytosol | 3.1.3.27 | - | -
CLPNS180: stearoyl-cardiolipin synthase | 2 Phosphatidylglycerol (dioctadecanoyl, n-C18:0) ⇌ cardiolipin (tetraoctadecanoyl, n-C18:0) + Glycerol | cytosol | 2.7.8.- | - | -
GLYCDx: Glycerol dehydrogenase | Glycerol + NAD+ → glycerone + H+ + NADH | cytosol | 1.1.1.6 | Clostridiales_incertae_sedis_nov_ERR1022334.RAST.CDS.212 | -
GLYK: Glycerol Kinase | ATP + Glycerol → ADP + Glycerol 3-phosphate + H+ | cytosol | 2.7.1.30 | Clostridiales_incertae_sedis_nov_ERR1022334.RAST.CDS.215 or Clostridiales_incertae_sedis_nov_ERR1022334.RAST.CDS.916 | -
G3PAT120: glycerol-3-phosphate acyltransferase (C12:0) | Dodecanoyl-ACP (n-C12:0ACP) + Glycerol 3-phosphate → 1-acyl-sn-glycerol 3-phosphate(2-) + acyl carrier protein | cytosol | 2.3.1.15 | Clostridiales_incertae_sedis_nov_ERR1022334.RAST.CDS.1408 | -
LPLIPAL1A120: Lysophospholipase L1 (2-acylglycerophosphotidate, n-C12:0) | 1-acyl-sn-glycerol 3-phosphate(2-) + H2O → laurate + Glycerol 3-phosphate + H+ | cytosol | 3.1.1.5 | Clostridiales_incertae_sedis_nov_ERR1022334.RAST.CDS.511 | -
G3PAT141: glycerol-3-phosphate acyltransferase (C14:1) | Glycerol 3-phosphate + cis-tetradec-7-enoyl-[acyl-carrier protein] (n-C14:1) → 1-tetradec-7-enoyl-sn-glycerol 3-phosphate + acyl carrier protein | cytosol | 2.3.1.15 | Clostridiales_incertae_sedis_nov_ERR1022334.RAST.CDS.1408 | -
LPLIPAL1A141: Lysophospholipase L1 (2-acylglycerophosphotidate, n-C14:1) | 1-tetradec-7-enoyl-sn-glycerol 3-phosphate + H2O → Glycerol 3-phosphate + H+ + tetradecenoate (n-C14:1) | cytosol | 3.1.1.5 | Clostridiales_incertae_sedis_nov_ERR1022334.RAST.CDS.511 | -
G3PAT160: glycerol-3-phosphate acyltransferase (C16:0) | Glycerol 3-phosphate + Palmitoyl-ACP (n-C16:0ACP) → 1-hexadecanoyl-sn-glycerol 3-phosphate + acyl carrier protein | cytosol | 2.3.1.15 | Clostridiales_incertae_sedis_nov_ERR1022334.RAST.CDS.1408 | -
LPLIPAL1A160: Lysophospholipase L1 (2-acylglycerophosphotidate, n-C16:0) | 1-hexadecanoyl-sn-glycerol 3-phosphate + H2O → Glycerol 3-phosphate + H+ + Hexadecanoate (n-C16:0) | cytosol | 3.1.1.5 | Clostridiales_incertae_sedis_nov_ERR1022334.RAST.CDS.511 | -
G3PCT: glycerol-3-phosphate cytidylyltransferase | CTP + Glycerol 3-phosphate + H+ → CDPglycerol + Diphosphate | cytosol | 2.7.7.39 | - | -
G3PD1: Glycerol-3-Phosphate Dehydrogenase (NAD) | Glycerol 3-phosphate + NAD+ ⇌ Dihydroxyacetone phosphate + H+ + NADH | cytosol | 1.1.1.94 | Clostridiales_incertae_sedis_nov_ERR1022334.RAST.CDS.1513 | -
G3PD2: glycerol-3-phosphate dehydrogenase (NADP) | Glycerol 3-phosphate + NADP+ → Dihydroxyacetone phosphate + H+ + NADPH | cytosol | 1.1.1.94 | Clostridiales_incertae_sedis_nov_ERR1022334.RAST.CDS.1513 | -
PGSA120: Phosphatidylglycerol synthase (n-C12:0) | CDP-1,2-didodecanoylglycerol + Glycerol 3-phosphate → CMP + H+ + Phosphatidylglycerophosphate (didodecanoyl, n-C12:0) | cytosol | 2.7.8.5 | Clostridiales_incertae_sedis_nov_ERR1022334.RAST.CDS.895 | -
PGSA141: Phosphatidylglycerol synthase (n-C14:1) | CDP-1,2-ditetradec-7-enoylglycerol + Glycerol 3-phosphate → CMP + H+ + Phosphatidylglycerophosphate (ditetradec-7-enoyl, n-C14:1) | cytosol | 2.7.8.5 | Clostridiales_incertae_sedis_nov_ERR1022334.RAST.CDS.895 | -
PGSA160: Phosphatidylglycerol synthase (n-C16:0) | CDP-1,2-dihexadecanoylglycerol + Glycerol 3-phosphate → CMP + H+ + Phosphatidylglycerophosphate (dihexadecanoyl, n-C16:0) | cytosol | 2.7.8.5 | Clostridiales_incertae_sedis_nov_ERR1022334.RAST.CDS.895 | -
PGSA161: Phosphatidylglycerol synthase (n-C16:1) | CDP-1,2-dihexadec-9-enoylglycerol + Glycerol 3-phosphate → CMP + H+ + Phosphatidylglycerophosphate (dihexadec-9-enoyl, n-C16:1) | cytosol | 2.7.8.5 | Clostridiales_incertae_sedis_nov_ERR1022334.RAST.CDS.895 | -
PGSAAI15: anteisopentadecanoyl-CDPdiacylglycerolsn-glycerol-3-phosphate 3-phosphatidyltransferase | CDP-1,2-dianteisopentadecanoylglycerol (12-methyl-tetradecanoyl, anteiso-C15) + Glycerol 3-phosphate → CMP + H+ + Phosphatidylglycerophosphate (12-methyl-tetradecanoyl, anteiso-C15) | cytosol | 2.7.8.5 | Clostridiales_incertae_sedis_nov_ERR1022334.RAST.CDS.895 | -
PGSAAI17: anteisoheptadecanoyl-CDPdiacylglycerolsn-glycerol-3-phosphate 3-phosphatidyltransferase | CDP-1,2-dianteisoheptadecanoylglycerol (14-methyl-hexadecanoyl, anteiso-C17) + Glycerol 3-phosphate → CMP + H+ + Phosphatidylglycerophosphate (14-methyl-hexadecanoyl, anteiso-C17) | cytosol | 2.7.8.5 | Clostridiales_incertae_sedis_nov_ERR1022334.RAST.CDS.895 | -
PGSAI14: isotetradecanoyl-CDPdiacylglycerolsn-glycerol-3-phosphate 3-phosphatidyltransferase | CDP-1,2-diisotetradecanoylglycerol (12-methyl-tridecanoyl, iso-C14) + Glycerol 3-phosphate → CMP + H+ + Phosphatidylglycerophosphate (12-methyltridecanoyl, iso-C14) | cytosol | 2.7.8.5 | Clostridiales_incertae_sedis_nov_ERR1022334.RAST.CDS.895 | -
PGSAI15: isopentadecanoyl-CDPdiacylglycerolsn-glycerol-3-phosphate 3-phosphatidyltransferase | CDP-1,2-diisopentadecanoylglycerol (13-methyl-tetradecanoyl, iso-C15) + Glycerol 3-phosphate → CMP + H+ + Phosphatidylglycerophosphate (13-methyltetradecanoyl, iso-C15) | cytosol | 2.7.8.5 | Clostridiales_incertae_sedis_nov_ERR1022334.RAST.CDS.895 | -
PGSAI16: isohexadecanoyl-CDPdiacylglycerolsn-glycerol-3-phosphate 3-phosphatidyltransferase | CDP-1,2-diisohexadecanoylglycerol (14-methyl-pentadecanoyl, iso-C16) + Glycerol 3-phosphate → CMP + H+ + Phosphatidylglycerophosphate (14-methylpentadecanoyl, iso-C16) | cytosol | 2.7.8.5 | Clostridiales_incertae_sedis_nov_ERR1022334.RAST.CDS.895 | -
PGSAI17: isoheptadecanoyl-CDPdiacylglycerolsn-glycerol-3-phosphate 3-phosphatidyltransferase | CDP-1,2-diisoheptadecanoylglycerol (15-methyl-hexadecanoyl, iso-C17) + Glycerol 3-phosphate → CMP + H+ + Phosphatidylglycerophosphate (15-methyl-hexadecanoyl, iso-C17) | cytosol | 2.7.8.5 | Clostridiales_incertae_sedis_nov_ERR1022334.RAST.CDS.895 | -
PSSA180: Phosphatidylserine syntase (n-C18:0) | CDP-1,2-dioctadecanoylglycerol + L-serine → CMP + H+ + phosphatidylserine (dioctadecanoyl, n-C18:0) | cytosol | 2.7.8.8 | - | -
PSD180: Phosphatidylserine decarboxylase (n-C18:0) | H+ + phosphatidylserine (dioctadecanoyl, n-C18:0) → CO2 + phosphatidylethanolamine (dioctadecanoyl, n-C18:0) | cytosol | 4.1.1.65 | - | -
DASYN120: CDP-diacylglycerol synthetase (n-C12:0) | CTP + H+ + 1,2-didodecanoyl-sn-glycerol 3-phosphate → CDP-1,2-didodecanoylglycerol + Diphosphate | cytosol | 2.7.7.41 | Clostridiales_incertae_sedis_nov_ERR1022334.RAST.CDS.2463 | -
DASYN141: CDP-diacylglycerol synthetase (n-C14:1) | CTP + H+ + 1,2-ditetradec-7-enoyl-sn-glycerol 3-phosphate → CDP-1,2-ditetradec-7-enoylglycerol + Diphosphate | cytosol | 2.7.7.41 | Clostridiales_incertae_sedis_nov_ERR1022334.RAST.CDS.2463 | -
DASYN160: CDP-diacylglycerol synthetase (n-C16:0) | CTP + H+ + 1,2-dihexadecanoyl-sn-glycerol 3-phosphate → CDP-1,2-dihexadecanoylglycerol + Diphosphate | cytosol | 2.7.7.41 | Clostridiales_incertae_sedis_nov_ERR1022334.RAST.CDS.2463 | -
DASYN161: CDP-diacylglycerol synthetase (n-C16:1) | CTP + H+ + 1,2-dihexadec-9-enoyl-sn-glycerol 3-phosphate → CDP-1,2-dihexadec-9-enoylglycerol + Diphosphate | cytosol | 2.7.7.41 | Clostridiales_incertae_sedis_nov_ERR1022334.RAST.CDS.2463 | -
DASYNAI15: anteisopentadecanoyl-phosphatidate cytidylyltransferase | CTP + H+ + 1,2-dianteisopentadecanoyl-sn-glycerol 3-phosphate (12-methyl-tetradecanoyl, anteiso-C15) → CDP-1,2-dianteisopentadecanoylglycerol (12-methyl-tetradecanoyl, anteiso-C15) + Diphosphate | cytosol | 2.7.7.41 | Clostridiales_incertae_sedis_nov_ERR1022334.RAST.CDS.2463 | -
DASYNAI17: anteisoheptadecanoyl-phosphatidate cytidylyltransferase | CTP + H+ + 1,2-dianteisoheptadecanoyl-sn-glycerol 3-phosphate (14-methyl-hexadecanoyl, anteiso-C17) → CDP-1,2-dianteisoheptadecanoylglycerol (14-methyl-hexadecanoyl, anteiso-C17) + Diphosphate | cytosol | 2.7.7.41 | Clostridiales_incertae_sedis_nov_ERR1022334.RAST.CDS.2463 | -
DASYNI14: isotetradecanoyl-phosphatidate cytidylyltransferase | CTP + H+ + 1,2-diisotetradecanoyl-sn-glycerol 3-phosphate (12-methyl-tridecanoyl, iso-C14) → CDP-1,2-diisotetradecanoylglycerol (12-methyl-tridecanoyl, iso-C14) + Diphosphate | cytosol | 2.7.7.41 | Clostridiales_incertae_sedis_nov_ERR1022334.RAST.CDS.2463 | -
DASYNI15: isopentadecanoyl-phosphatidate cytidylyltransferase | CTP + H+ + 1,2-diisopentadecanoyl-sn-glycerol 3-phosphate (13-methyl-tetradecanoyl, iso-C15) → CDP-1,2-diisopentadecanoylglycerol (13-methyl-tetradecanoyl, iso-C15) + Diphosphate | cytosol | 2.7.7.41 | Clostridiales_incertae_sedis_nov_ERR1022334.RAST.CDS.2463 | -
DASYNI16: isohexadecanoyl-phosphatidate cytidylyltransferase | CTP + H+ + 1,2-diisohexadecanoyl-sn-glycerol 3-phosphate (14-methyl-pentadecanoyl, iso-C16) → CDP-1,2-diisohexadecanoylglycerol (14-methyl-pentadecanoyl, iso-C16) + Diphosphate | cytosol | 2.7.7.41 | Clostridiales_incertae_sedis_nov_ERR1022334.RAST.CDS.2463 | -
DASYNI17: isoheptadecanoyl-phosphatidate cytidylyltransferase | CTP + H+ + 1,2-diisoheptadecanoyl-sn-glycerol 3-phosphate (15-methyl-hexadecanoyl, iso-C17) → CDP-1,2-diisoheptadecanoylglycerol (15-methyl-hexadecanoyl, iso-C17) + Diphosphate | cytosol | 2.7.7.41 | Clostridiales_incertae_sedis_nov_ERR1022334.RAST.CDS.2463 | -
LPLIPAL1A140: Lysophospholipase L1 (2-acylglycerophosphotidate, n-C14:0) | 1-tetradecanoyl-sn-glycerol 3-phosphate + H2O → Glycerol 3-phosphate + H+ + tetradecanoate (n-C14:0) | cytosol | 3.1.1.5 | Clostridiales_incertae_sedis_nov_ERR1022334.RAST.CDS.511 | -
LPLIPAL1A161: Lysophospholipase L1 (2-acylglycerophosphotidate, n-C16:1) | 1-hexadec-9-enoyl-sn-glycerol 3-phosphate + H2O → Glycerol 3-phosphate + H+ + Hexadecenoate (n-C16:1) | cytosol | 3.1.1.5 | Clostridiales_incertae_sedis_nov_ERR1022334.RAST.CDS.511 | -
LPLIPAL1A180: Lysophospholipase L1 (2-acylglycerophosphotidate, n-C18:0) | 1-octadecanoyl-sn-glycerol 3-phosphate + H2O → Glycerol 3-phosphate + H+ + octadecanoate (n-C18:0) | cytosol | 3.1.1.5 | Clostridiales_incertae_sedis_nov_ERR1022334.RAST.CDS.511 | -
LPLIPAL1A181: Lysophospholipase L1 (2-acylglycerophosphotidate, n-C18:1) | 1-octadec-11-enoyl-sn-glycerol 3-phosphate + H2O → Glycerol 3-phosphate + H+ + octadecenoate (n-C18:1) | cytosol | 3.1.1.5 | Clostridiales_incertae_sedis_nov_ERR1022334.RAST.CDS.511 | -
LPLIPAL1E120: Lysophospholipase L1 (2-acylglycerophosphoethanolamine, n-C12:0) | 1-Acyl-sn-glycero-3-phosphoethanolamine (n-C12:0) + H2O → laurate + sn-Glycero-3-phosphoethanolamine + H+ | cytosol | 3.1.1.5 | Clostridiales_incertae_sedis_nov_ERR1022334.RAST.CDS.511 | -
LPLIPAL1E140: Lysophospholipase L1 (2-acylglycerophosphoethanolamine, n-C14:0) | 1-Acyl-sn-glycero-3-phosphoethanolamine (n-C14:0) + H2O → sn-Glycero-3-phosphoethanolamine + H+ + tetradecanoate (n-C14:0) | cytosol | 3.1.1.5 | Clostridiales_incertae_sedis_nov_ERR1022334.RAST.CDS.511 | -
LPLIPAL1E141: Lysophospholipase L1 (2-acylglycerophosphoethanolamine, n-C14:1) | 1-Acyl-sn-glycero-3-phosphoethanolamine (n-C14:1) + H2O → sn-Glycero-3-phosphoethanolamine + H+ + tetradecenoate (n-C14:1) | cytosol | 3.1.1.5 | Clostridiales_incertae_sedis_nov_ERR1022334.RAST.CDS.511 | -
LPLIPAL1E160: Lysophospholipase L1 (2-acylglycerophosphoethanolamine, n-C16:0) | 1-Acyl-sn-glycero-3-phosphoethanolamine (n-C16:0) + H2O → sn-Glycero-3-phosphoethanolamine + H+ + Hexadecanoate (n-C16:0) | cytosol | 3.1.1.5 | Clostridiales_incertae_sedis_nov_ERR1022334.RAST.CDS.511 | -
LPLIPAL1E161: Lysophospholipase L1 (2-acylglycerophosphoethanolamine, n-C16:1) | 1-Acyl-sn-glycero-3-phosphoethanolamine (n-C16:1) + H2O → sn-Glycero-3-phosphoethanolamine + H+ + Hexadecenoate (n-C16:1) | cytosol | 3.1.1.5 | Clostridiales_incertae_sedis_nov_ERR1022334.RAST.CDS.511 | -
LPLIPAL1G120: Lysophospholipase L1 (2-acylglycerophosphoglycerol, n-C12:0) | 1-Acyl-sn-glycero-3-phosphoglycerol (n-C12:0) + H2O → laurate + Glycerophosphoglycerol + H+ | cytosol | 3.1.1.5 | Clostridiales_incertae_sedis_nov_ERR1022334.RAST.CDS.511 | -
LPLIPAL1G140: Lysophospholipase L1 (2-acylglycerophosphoglycerol, n-C14:0) | 1-Acyl-sn-glycero-3-phosphoglycerol (n-C14:0) + H2O → Glycerophosphoglycerol + H+ + tetradecanoate (n-C14:0) | cytosol | 3.1.1.5 | Clostridiales_incertae_sedis_nov_ERR1022334.RAST.CDS.511 | -
LPLIPAL1G141: Lysophospholipase L1 (2-acylglycerophosphoglycerol, n-C14:1) | 1-Acyl-sn-glycero-3-phosphoglycerol (n-C14:1) + H2O → Glycerophosphoglycerol + H+ + tetradecenoate (n-C14:1) | cytosol | 3.1.1.5 | Clostridiales_incertae_sedis_nov_ERR1022334.RAST.CDS.511 | -
LPLIPAL1G160: Lysophospholipase L1 (2-acylglycerophosphoglycerol, n-C16:0) | 1-Acyl-sn-glycero-3-phosphoglycerol (n-C16:0) + H2O → Glycerophosphoglycerol + H+ + Hexadecanoate (n-C16:0) | cytosol | 3.1.1.5 | Clostridiales_incertae_sedis_nov_ERR1022334.RAST.CDS.511 | -
LPLIPAL1G161: Lysophospholipase L1 (2-acylglycerophosphoglycerol, n-C16:1) | 1-Acyl-sn-glycero-3-phosphoglycerol (n-C16:1) + H2O → Glycerophosphoglycerol + H+ + Hexadecenoate (n-C16:1) | cytosol | 3.1.1.5 | Clostridiales_incertae_sedis_nov_ERR1022334.RAST.CDS.511 | -
LPLIPAL1G180: Lysophospholipase L1 (2-acylglycerophosphoglycerol, n-C18:0) | 1-Acyl-sn-glycero-3-phosphoglycerol (n-C18:0) + H2O → Glycerophosphoglycerol + H+ + octadecanoate (n-C18:0) | cytosol | 3.1.1.5 | Clostridiales_incertae_sedis_nov_ERR1022334.RAST.CDS.511 | -
LPLIPAL1G181: Lysophospholipase L1 (2-acylglycerophosphoglycerol, n-C18:1) | 1-Acyl-sn-glycero-3-phosphoglycerol (n-C18:1) + H2O → Glycerophosphoglycerol + H+ + octadecenoate (n-C18:1) | cytosol | 3.1.1.5 | Clostridiales_incertae_sedis_nov_ERR1022334.RAST.CDS.511 | -
LPLIPAL2A120: Lysophospholipase L2 (2-acylglycerophosphotidate, n-C12:0) | 2-dodecanoyl-sn-glycerol 3-phosphate + H2O → laurate + Glycerol 3-phosphate + 2 H+ | cytosol | 3.1.1.5 | Clostridiales_incertae_sedis_nov_ERR1022334.RAST.CDS.511 | -
LPLIPAL2A140: Lysophospholipase L2 (2-acylglycerophosphotidate, n-C14:0) | 2-tetradecanoyl-sn-glycerol 3-phosphate + H2O → Glycerol 3-phosphate + 2 H+ + tetradecanoate (n-C14:0) | cytosol | 3.1.1.5 | Clostridiales_incertae_sedis_nov_ERR1022334.RAST.CDS.511 | -
LPLIPAL2A141: Lysophospholipase L2 (2-acylglycerophosphotidate, n-C14:1) | 2-tetradec-7-enoyl-sn-glycerol 3-phosphate + H2O → Glycerol 3-phosphate + 2 H+ + tetradecenoate (n-C14:1) | cytosol | 3.1.1.5 | Clostridiales_incertae_sedis_nov_ERR1022334.RAST.CDS.511 | -
LPLIPAL2A160: Lysophospholipase L2 (2-acylglycerophosphotidate, n-C16:0) | 2-hexadecanoyl-sn-glycerol 3-phosphate + H2O → Glycerol 3-phosphate + 2 H+ + Hexadecanoate (n-C16:0) | cytosol | 3.1.1.5 | Clostridiales_incertae_sedis_nov_ERR1022334.RAST.CDS.511 | -
LPLIPAL2A161: Lysophospholipase L2 (2-acylglycerophosphotidate, n-C16:1) | 2-hexadec-9-enoyl-sn-glycerol 3-phosphate + H2O → Glycerol 3-phosphate + 2 H+ + Hexadecenoate (n-C16:1) | cytosol | 3.1.1.5 | Clostridiales_incertae_sedis_nov_ERR1022334.RAST.CDS.511 | -
LPLIPAL2A180: Lysophospholipase L2 (2-acylglycerophosphotidate, n-C18:0) | 2-octadecanoyl-sn-glycerol 3-phosphate + H2O → Glycerol 3-phosphate + 2 H+ + octadecanoate (n-C18:0) | cytosol | 3.1.1.5 | Clostridiales_incertae_sedis_nov_ERR1022334.RAST.CDS.511 | -
LPLIPAL2A181: Lysophospholipase L2 (2-acylglycerophosphotidate, n-C18:1) | 2-octadec-11-enoyl-sn-glycerol 3-phosphate + H2O → Glycerol 3-phosphate + 2 H+ + octadecenoate (n-C18:1) | cytosol | 3.1.1.5 | Clostridiales_incertae_sedis_nov_ERR1022334.RAST.CDS.511 | -
LPLIPAL2E120: Lysophospholipase L2 (2-acylglycerophosphoethanolamine, n-C12:0) | 2-Acyl-sn-glycero-3-phosphoethanolamine (n-C12:0) + H2O → laurate + sn-Glycero-3-phosphoethanolamine + H+ | cytosol | 3.1.1.5 | Clostridiales_incertae_sedis_nov_ERR1022334.RAST.CDS.511 | -
LPLIPAL2E140: Lysophospholipase L2 (2-acylglycerophosphoethanolamine, n-C14:0) | 2-Acyl-sn-glycero-3-phosphoethanolamine (n-C14:0) + H2O → sn-Glycero-3-phosphoethanolamine + H+ + tetradecanoate (n-C14:0) | cytosol | 3.1.1.5 | Clostridiales_incertae_sedis_nov_ERR1022334.RAST.CDS.511 | -
LPLIPAL2E141: Lysophospholipase L2 (2-acylglycerophosphoethanolamine, n-C14:1) | 2-Acyl-sn-glycero-3-phosphoethanolamine (n-C14:1) + H2O → sn-Glycero-3-phosphoethanolamine + H+ + tetradecenoate (n-C14:1) | cytosol | 3.1.1.5 | Clostridiales_incertae_sedis_nov_ERR1022334.RAST.CDS.511 | -
LPLIPAL2E160: Lysophospholipase L2 (2-acylglycerophosphoethanolamine, n-C16:0) | 2-Acyl-sn-glycero-3-phosphoethanolamine (n-C16:0) + H2O → sn-Glycero-3-phosphoethanolamine + H+ + Hexadecanoate (n-C16:0) | cytosol | 3.1.1.5 | Clostridiales_incertae_sedis_nov_ERR1022334.RAST.CDS.511 | -
LPLIPAL2E161: Lysophospholipase L2 (2-acylglycerophosphoethanolamine, n-C16:1) | 2-Acyl-sn-glycero-3-phosphoethanolamine (n-C16:1) + H2O → sn-Glycero-3-phosphoethanolamine + H+ + Hexadecenoate (n-C16:1) | cytosol | 3.1.1.5 | Clostridiales_incertae_sedis_nov_ERR1022334.RAST.CDS.511 | -
LPLIPAL2E180: Lysophospholipase L2 (2-acylglycerophosphoethanolamine, n-C18:0) | 2-Acyl-sn-glycero-3-phosphoethanolamine (n-C18:0) + H2O → sn-Glycero-3-phosphoethanolamine + H+ + octadecanoate (n-C18:0) | cytosol | 3.1.1.5 | Clostridiales_incertae_sedis_nov_ERR1022334.RAST.CDS.511 | -
LPLIPAL2E181: Lysophospholipase L2 (2-acylglycerophosphoethanolamine, n-C18:1) | 2-Acyl-sn-glycero-3-phosphoethanolamine (n-C18:1) + H2O → sn-Glycero-3-phosphoethanolamine + H+ + octadecenoate (n-C18:1) | cytosol | 3.1.1.5 | Clostridiales_incertae_sedis_nov_ERR1022334.RAST.CDS.511 | -
LPLIPAL2G120: Lysophospholipase L2 (2-acylglycerophosphoglycerol, n-C12:0) | 2-Acyl-sn-glycero-3-phosphoglycerol (n-C12:0) + H2O → laurate + Glycerophosphoglycerol + H+ | cytosol | 3.1.1.5 | Clostridiales_incertae_sedis_nov_ERR1022334.RAST.CDS.511 | -
LPLIPAL2G140: Lysophospholipase L2 (2-acylglycerophosphoglycerol, n-C14:0) | 2-Acyl-sn-glycero-3-phosphoglycerol (n-C14:0) + H2O → Glycerophosphoglycerol + H+ + tetradecanoate (n-C14:0) | cytosol | 3.1.1.5 | Clostridiales_incertae_sedis_nov_ERR1022334.RAST.CDS.511 | -
LPLIPAL2G141: Lysophospholipase L2 (2-acylglycerophosphoglycerol, n-C14:1) | 2-Acyl-sn-glycero-3-phosphoglycerol (n-C14:1) + H2O → Glycerophosphoglycerol + H+ + tetradecenoate (n-C14:1) | cytosol | 3.1.1.5 | Clostridiales_incertae_sedis_nov_ERR1022334.RAST.CDS.511 | -
LPLIPAL2G160: Lysophospholipase L2 (2-acylglycerophosphoglycerol, n-C16:0) | 2-Acyl-sn-glycero-3-phosphoglycerol (n-C16:0) + H2O → Glycerophosphoglycerol + H+ + Hexadecanoate (n-C16:0) | cytosol | 3.1.1.5 | Clostridiales_incertae_sedis_nov_ERR1022334.RAST.CDS.511 | -
LPLIPAL2G161: Lysophospholipase L2 (2-acylglycerophosphoglycerol, n-C16:1) | 2-Acyl-sn-glycero-3-phosphoglycerol (n-C16:1) + H2O → Glycerophosphoglycerol + H+ + Hexadecenoate (n-C16:1) | cytosol | 3.1.1.5 | Clostridiales_incertae_sedis_nov_ERR1022334.RAST.CDS.511 | -
LPLIPAL2G180: Lysophospholipase L2 (2-acylglycerophosphoglycerol, n-C18:0) | 2-Acyl-sn-glycero-3-phosphoglycerol (n-C18:0) + H2O → Glycerophosphoglycerol + H+ + octadecanoate (n-C18:0) | cytosol | 3.1.1.5 | Clostridiales_incertae_sedis_nov_ERR1022334.RAST.CDS.511 | -
LPLIPAL2G181: Lysophospholipase L2 (2-acylglycerophosphoglycerol, n-C18:1) | 2-Acyl-sn-glycero-3-phosphoglycerol (n-C18:1) + H2O → Glycerophosphoglycerol + H+ + octadecenoate (n-C18:1) | cytosol | 3.1.1.5 | Clostridiales_incertae_sedis_nov_ERR1022334.RAST.CDS.511 | -

Genes: Clostridiales_incertae_sedis_nov_ERR1022334.RAST.CDS.1878, Clostridiales_incertae_sedis_nov_ERR1022334.RAST.CDS.694, Clostridiales_incertae_sedis_nov_ERR1022334.RAST.CDS.2463, Clostridiales_incertae_sedis_nov_ERR1022334.RAST.CDS.1408, Clostridiales_incertae_sedis_nov_ERR1022334.RAST.CDS.1513, Clostridiales_incertae_sedis_nov_ERR1022334.RAST.CDS.212, Clostridiales_incertae_sedis_nov_ERR1022334.RAST.CDS.215, Clostridiales_incertae_sedis_nov_ERR1022334.RAST.CDS.916, Clostridiales_incertae_sedis_nov_ERR1022334.RAST.CDS.511, Clostridiales_incertae_sedis_nov_ERR1022334.RAST.CDS.895